Glutathione biosynthesis in Serratia ficaria

Class: Sulfur metabolism. Proteins placed by automatic annotation (unreviewed entries).

Sub-pathway: glutathione from L-cysteine and L-glutamate
Step 1 of 2: glutamate--cysteine ligase (EC 6.3.2.2). Genes: gshA (SAMEA4384070_00886, A0A240B0T0)
  L-cysteine + L-glutamate + ATP = gamma-L-glutamyl-L-cysteine + ADP + phosphate + H(+) [RHEA:13285]
Step 2 of 2: glutathione synthase (EC 6.3.2.3). Genes: gshB (SAMEA4384070_04143, A0A240CAL8)
  gamma-L-glutamyl-L-cysteine + glycine + ATP = glutathione + ADP + phosphate + H(+) [RHEA:13557]
